MapMan bin: Solute transport > carrier-mediated transport > CDF superfamily > CDF family > iron/zinc cation transporter (Fe/Zn-CDF)
Species: Lonicera japonica
Database: MapMan bin assignment (PLAZA 5.0)
Identifier: 24.2.9.2.1
Parent bin: Solute transport > carrier-mediated transport > CDF superfamily > CDF family

Genes assigned to this bin (1):
- Lj2C1189T5
